UMP biosynthesis via salvage pathway in Cathartes aura

Class: Pyrimidine metabolism. Proteins placed by automatic annotation (unreviewed entries).

Sub-pathway: UMP from uridine
Step 1 of 1: uridine/cytidine kinase (EC 2.7.1.48). Genes: N323_04818 (A0A091L6M3), N323_01511 (A0A091LHL8)
  uridine + ATP = UMP + ADP + H(+) [RHEA:16825]
  cytidine + ATP = CMP + ADP + H(+) [RHEA:24674]

Sub-pathway: uracil from uridine (phosphorylase route)
Step 1 of 1: uridine phosphorylase (EC 2.4.2.3); pyrimidine-nucleoside phosphorylase (EC 2.4.2.2). Genes: N323_06965 (A0A091LCD8), N323_07811 (A0A091LJX2)
  uridine + phosphate = alpha-D-ribose 1-phosphate + uracil [RHEA:24388]
